Organism: Streptantibioticus cattleyicolor NRRL 8057 = DSM 46488. Proteins placed by automatic annotation (unreviewed entries).

Sub-pathway: sulfite from sulfate
Step 1 of 3: sulfate adenylyltransferase (EC 2.7.7.4). Genes: cysD (SCATT_47200, F8JWT2)
  sulfate + ATP + H(+) = adenosine 5'-phosphosulfate + diphosphate [RHEA:18133]
Step 2 of 3: adenylyl-sulfate kinase (EC 2.7.1.25). Genes: cysC (SCATT_47210, G8WT69)
  adenosine 5'-phosphosulfate + ATP = 3'-phosphoadenylyl sulfate + ADP + H(+) [RHEA:24152]

Pathway: hydrogen sulfide biosynthesis (sulfur metabolism) in Streptantibioticus cattleyicolor NRRL 8057 = DSM 46488.
